# Pyruvate metabolism - Pseudomonas sessilinigenes
KEGG pathway psep00620
Organism: Pseudomonas sessilinigenes (Prokaryotes > Bacteria > other Gammaproteobacteria > Pseudomonas)
The steps and any description are KEGG's general ones. This genome's genes are matched to them by orthology.
Class: Metabolism > Carbohydrate metabolism

[Pyruvate oxidation, pyruvate => acetyl-CoA (module M00307, complete in this genome)]
(1) Pyruvate + Thiamin diphosphate => 2-(alpha-Hydroxyethyl)thiamine diphosphate. Pyruvate + Thiamin diphosphate <=> 2-(alpha-Hydroxyethyl)thiamine diphosphate + CO2 (R00014, EC 1.2.4.1). Catalysed by pyruvate dehydrogenase E1 component: C4K39_0505, C4K39_4647.
(2) 2-(alpha-Hydroxyethyl)thiamine diphosphate + Enzyme N6-(lipoyl)lysine <=> [Dihydrolipoyllysine-residue acetyltransferase] S-acetyldihydrolipoyllysine + Thiamin diphosphate (R03270, EC 1.2.4.1). Catalysed by pyruvate dehydrogenase E1 component: C4K39_0505, C4K39_4647.
(3) [Dihydrolipoyllysine-residue acetyltransferase] S-acetyldihydrolipoyllysine <=> Acetyl-CoA + Enzyme N6-(dihydrolipoyl)lysine. Acetyl-CoA + Enzyme N6-(dihydrolipoyl)lysine <=> CoA + [Dihydrolipoyllysine-residue acetyltransferase] S-acetyldihydrolipoyllysine (R02569, EC 2.3.1.12). Catalysed by pyruvate dehydrogenase E2 component (dihydrolipoyllysine-residue acetyltransferase): C4K39_0504, C4K39_2498.
  Alternative to steps 1-3: Pyruvate => Acetyl-CoA. Pyruvate + CoA + NAD+ <=> Acetyl-CoA + CO2 + NADH + H+ (R00209, EC 1.2.1.104). Catalysed by pyruvate dehydrogenase E1 component: C4K39_0505, C4K39_4647; dihydrolipoyl dehydrogenase: C4K39_0272, C4K39_1792, C4K39_2457; pyruvate dehydrogenase E2 component (dihydrolipoyllysine-residue acetyltransferase): C4K39_0504, C4K39_2498.
(4) Enzyme N6-(dihydrolipoyl)lysine <=> Enzyme N6-(lipoyl)lysine. Enzyme N6-(dihydrolipoyl)lysine + NAD+ <=> Enzyme N6-(lipoyl)lysine + NADH + H+ (R07618, EC 1.8.1.4). Catalysed by dihydrolipoyl dehydrogenase: C4K39_0272, C4K39_1792, C4K39_2457.

[C4-dicarboxylic acid cycle, NADP - malic enzyme type (module M00172, partly present)]
(1) Phosphoenolpyruvate => Oxaloacetate. Orthophosphate + Oxaloacetate <=> H2O + Phosphoenolpyruvate + CO2 (R00345, EC 4.1.1.31). Catalysed by phosphoenolpyruvate carboxylase: C4K39_1149.
(2) Oxaloacetate <=> (S)-Malate. Reaction R00343. No gene is listed for this step.
(3) (S)-Malate <=> Pyruvate + CO2. (S)-Malate + NADP+ <=> Pyruvate + CO2 + NADPH + H+ (R00216, EC 1.1.1.40). Catalysed by malate dehydrogenase (oxaloacetate-decarboxylating)(NADP+): C4K39_0447.
(4) Pyruvate <=> Phosphoenolpyruvate. Reaction R00206. No gene is listed for this step.

[Further reactions]
  Acetyl-CoA <=> Acetyl phosphate. Acetyl-CoA + Orthophosphate <=> CoA + Acetyl phosphate (R00230, EC 2.3.1.8). Catalysed by phosphate acetyltransferase: C4K39_0956.
  Pyruvate <=> Phosphoenolpyruvate. ATP + Pyruvate + H2O <=> AMP + Phosphoenolpyruvate + Orthophosphate (R00199, EC 2.7.9.2). Catalysed by pyruvate, water dikinase: C4K39_1960.
  Phosphoenolpyruvate => Pyruvate. ATP + Pyruvate <=> ADP + Phosphoenolpyruvate (R00200, EC 2.7.1.40). Catalysed by pyruvate kinase: C4K39_1769, C4K39_4829.
  Acetate <=> Acetyl adenylate. ATP + Acetate <=> Diphosphate + Acetyl adenylate (R00316, EC 6.2.1.1). Catalysed by acetyl-CoA synthetase: C4K39_3351, C4K39_4372, C4K39_5078.
  Acetyl adenylate <=> Acetyl-CoA. Acetyl adenylate + CoA <=> AMP + Acetyl-CoA (R00236, EC 6.2.1.1). Catalysed by acetyl-CoA synthetase: C4K39_3351, C4K39_4372, C4K39_5078.
  Acetyl-CoA => Acetoacetyl-CoA. 2 Acetyl-CoA <=> CoA + Acetoacetyl-CoA (R00238, EC 2.3.1.9). Catalysed by acetyl-CoA C-acetyltransferase: C4K39_1910, C4K39_2225, C4K39_3006, C4K39_3070, C4K39_5076, C4K39_5605.
  Acetyl-CoA => (S)-Malate. (S)-Malate + CoA <=> Acetyl-CoA + H2O + Glyoxylate (R00472, EC 2.3.3.9). Catalysed by malate synthase: C4K39_3977.
  Pyruvate => Oxaloacetate. ATP + Pyruvate + HCO3- <=> ADP + Orthophosphate + Oxaloacetate (R00344, EC 6.4.1.1). Catalysed by pyruvate carboxylase subunit A: C4K39_3507; pyruvate carboxylase subunit B: C4K39_3508.
  Oxaloacetate => Pyruvate. Oxaloacetate <=> Pyruvate + CO2 (R00217, EC 4.1.1.112). Catalysed by oxaloacetate decarboxylase: C4K39_2367.
  Pyruvate => Acetate. Pyruvate + Ubiquinone + H2O <=> Acetate + Ubiquinol + CO2 (R03145, EC 1.2.5.1). Catalysed by pyruvate dehydrogenase (quinone): C4K39_5587.
  Acetate <=> Acetyl-CoA. Succinyl-CoA + Acetate <=> Acetyl-CoA + Succinate (R10343, EC 2.8.3.18). Catalysed by succinyl-CoA:acetate CoA-transferase: C4K39_0120.
  Acetyl-CoA => Malonyl-CoA. ATP + Acetyl-CoA + HCO3- <=> ADP + Orthophosphate + Malonyl-CoA (R00742, EC 6.4.1.2). Catalysed by acetyl-CoA carboxylase, biotin carboxylase subunit: C4K39_0662, C4K39_3321; acetyl-CoA carboxylase carboxyl transferase subunit alpha: C4K39_1196; acetyl-CoA carboxylase carboxyl transferase subunit beta: C4K39_2118; acetyl-CoA carboxylase biotin carboxyl carrier protein: C4K39_0663, C4K39_3320.
  Acetyl-CoA => alpha-Isopropylmalate. alpha-Isopropylmalate + CoA <=> Acetyl-CoA + 3-Methyl-2-oxobutanoic acid + H2O (R01213, EC 2.3.3.13). Catalysed by 2-isopropylmalate synthase: C4K39_4681.
  (R)-Lactate => Pyruvate. (R)-Lactate + 2 Ferricytochrome c <=> Pyruvate + 2 Ferrocytochrome c + 2 H+ (R00197, EC 1.1.2.4). Catalysed by D-lactate dehydrogenase (cytochrome): C4K39_5792.
  (R)-Lactate => Pyruvate. (R)-Lactate + Acceptor <=> Pyruvate + Reduced acceptor (R00297, EC 1.1.99.6). Catalysed by D-lactate dehydrogenase: C4K39_0806.
  (R)-Lactate <=> Pyruvate. (R)-Lactate + NAD+ <=> Pyruvate + NADH + H+ (R00704, EC 1.1.1.28). Catalysed by D-lactate dehydrogenase: C4K39_3422.
  Oxaloacetate <=> Phosphoenolpyruvate. ATP + Oxaloacetate <=> ADP + Phosphoenolpyruvate + CO2 (R00341, EC 4.1.1.49). Catalysed by phosphoenolpyruvate carboxykinase (ATP): C4K39_0288.
  Phosphoenolpyruvate => Pyruvate. Nucleoside triphosphate + Pyruvate <=> NDP + Phosphoenolpyruvate (R02320, EC 2.7.1.40). Catalysed by pyruvate kinase: C4K39_1769, C4K39_4829.
  (S)-Malate <=> Fumarate. (S)-Malate <=> Fumarate + H2O (R01082, EC 4.2.1.2). Catalysed by fumarate hydratase, class I: C4K39_4824; fumarate hydratase, class II: C4K39_0923, C4K39_6262.
  (S)-Malate <=> Oxaloacetate. (S)-Malate + FAD <=> Oxaloacetate + FADH2 (R01257, EC 1.1.5.4). Catalysed by malate dehydrogenase (quinone): C4K39_2334, C4K39_4511.
  (S)-Lactate => Pyruvate. (S)-Lactate + 2 Ferricytochrome c <=> Pyruvate + 2 Ferrocytochrome c + 2 H+ (R00196, EC 1.1.2.3). Catalysed by L-lactate dehydrogenase (cytochrome): C4K39_5471.
  Ethanol <=> Acetaldehyde. Ethanol + NADP+ <=> Acetaldehyde + NADPH + H+ (R00746, EC 1.1.1.2). Catalysed by alcohol dehydrogenase (NADP+): C4K39_1893.
  Acetaldehyde <=> Acetyl-CoA. Acetaldehyde + CoA + NAD+ <=> Acetyl-CoA + NADH + H+ (R00228, EC 1.2.1.10). Catalysed by acetaldehyde dehydrogenase: C4K39_5452, C4K39_5742.
  Acetaldehyde <=> Acetate. Acetaldehyde + NAD+ + H2O <=> Acetate + NADH + H+ (R00710, EC 1.2.1.3). Catalysed by aldehyde dehydrogenase (NAD+): C4K39_3057, C4K39_5002, C4K39_5611.
  Acetaldehyde <=> Acetate. Acetaldehyde + NADP+ + H2O <=> Acetate + NADPH + H+ (R00711, EC 1.2.1.-). Catalysed by aldehyde dehydrogenase: C4K39_2538, C4K39_4180.
  Ethanol <=> Acetaldehyde. Ethanol + NAD+ <=> Acetaldehyde + NADH + H+ (R00754, EC 1.1.1.1). Catalysed by S-(hydroxymethyl)glutathione dehydrogenase / alcohol dehydrogenase: C4K39_1205, C4K39_2435; alcohol dehydrogenase, propanol-preferring: C4K39_0333; alcohol dehydrogenase: C4K39_1442.
  (R)-S-Lactoylglutathione => (R)-Lactate. (R)-S-Lactoylglutathione + H2O <=> Glutathione + (R)-Lactate (R01736, EC 3.1.2.6). Catalysed by hydroxyacylglutathione hydrolase: C4K39_2779, C4K39_4539.
  (R)-Lactaldehyde <=> Methylglyoxal. (R)-Lactaldehyde + NAD+ <=> Methylglyoxal + NADH + H+ (R02527, EC 1.1.1.79). Catalysed by glyoxylate/hydroxypyruvate reductase: C4K39_6062.
  Methylglyoxal => (R)-Lactate. (R)-Lactate <=> Methylglyoxal + H2O (R09796, EC 4.2.1.130). Catalysed by D-lactate dehydratase / protein deglycase: C4K39_5532.
  (R)-S-Lactoylglutathione <=> Methylglyoxal. (R)-S-Lactoylglutathione <=> Glutathione + Methylglyoxal (R02530, EC 4.4.1.5). Catalysed by lactoylglutathione lyase: C4K39_4986, C4K39_5365.
  Ethanol <=> Acetaldehyde. Ethanol + 2 Ferricytochrome c <=> 2 Ferrocytochrome c + Acetaldehyde + 2 H+ (R05198, EC 1.1.2.8). Catalysed by alcohol dehydrogenase (cytochrome c): C4K39_2534.
  Ethanol => Acetaldehyde. Ethanol + Ubiquinone <=> Acetaldehyde + Ubiquinol (R09479, EC 1.1.5.5). Catalysed by alcohol dehydrogenase (quinone), cytochrome c subunit: C4K39_0061.

[Other genes on the map]
  C4K39_1017: Glyoxylate reductase [K00090; EC 1.1.1.79, 1.1.1.81, 1.1.1.215]
  C4K39_3753: Fumarylacetoacetate hydrolase family protein [K29029; EC 5.3.2.2]

[Compounds on the reference map, across all species]
Pyruvate; Acetyl-CoA; Acetate; Oxaloacetate; Succinate; Formate; Thiamin diphosphate; Phosphoenolpyruvate; Malonyl-CoA; Acetaldehyde; Fumarate; (S)-Malate; (S)-Lactate; Acetyl phosphate; (R)-Lactate; Acetoacetyl-CoA; (S)-Lactaldehyde; Ethanol; Methylglyoxal; (R)-Lactaldehyde; (R)-2-Hydroxybutane-1,2,4-tricarboxylate; (R)-2-Ethylmalate; alpha-Isopropylmalate; Acetylenedicarboxylate; (R)-S-Lactoylglutathione; 2-Hydroxyethylenedicarboxylate; 2-(alpha-Hydroxyethyl)thiamine diphosphate; Acetyl adenylate; 2-Propylmalate; Enzyme N6-(lipoyl)lysine; Enzyme N6-(dihydrolipoyl)lysine; [Dihydrolipoyllysine-residue acetyltransferase] S-acetyldihydrolipoyllysine

[Modules complete in this genome]
  Pyruvate oxidation, pyruvate => acetyl-CoA (M00307)

[Related pathways]
  Glycolysis / Gluconeogenesis; Citrate cycle (TCA cycle); Fatty acid biosynthesis; Alanine, aspartate and glutamate metabolism; Glycine, serine and threonine metabolism; Valine, leucine and isoleucine biosynthesis; Lysine biosynthesis; Glyoxylate and dicarboxylate metabolism; Propanoate metabolism; Butanoate metabolism; Nicotinate and nicotinamide metabolism; Biosynthesis of enediyne antibiotics
